Organism: Bos taurus

Inferred computationally, by protein orthology, from the curated human pathway; names of forms and residue numbers follow that pathway's proteins.

Steps in order:

(1) Active IRS recruits PI3K to the plasma membrane and activates it
Inputs: PI3K [cytosol] + Activated TrkA receptor:Phospho-IRS1/2 [plasma membrane]
Outputs: Activated TrkA receptor:Phospho-IRS1/2:PI3K(p85:p110) [plasma membrane]
Where:
  PI3K = complex of PI3K-regulatory subunit, PI3K-catalytic subunit
  PI3K-regulatory subunit = any of PIK3R1, PIK3R2
  PI3K-catalytic subunit = any of PIK3CA, PIK3CB
  Activated TrkA receptor:Phospho-IRS1/2 = complex of p-Y-IRS1,p-Y-IRS2, mature beta-NGF homodimer, 2 p-5Y-NTRK1
  p-Y-IRS1,p-Y-IRS2 = any of phospho-IRS1 {O4'-phospho-L-tyrosine}, phospho-IRS2
  phospho-IRS2: with O4'-phospho-L-tyrosine
  mature beta-NGF homodimer = complex of 2 NGF
  p-5Y-NTRK1: with O4'-phospho-L-tyrosine at 496, O4'-phospho-L-tyrosine at 676, O4'-phospho-L-tyrosine at 680, O4'-phospho-L-tyrosine at 681, O4'-phospho-L-tyrosine at 791
  Activated TrkA receptor:Phospho-IRS1/2:PI3K(p85:p110) = complex of PI3K, Activated TrkA receptor:Phospho-IRS1/2
Evidence (PubMed): 11147812
Followed by: step 2
Leads on, in another pathway, to: PI3K phosphorylates PIP2 to PIP3

(2) PI3K produces PIP3 and other phosphatidyl inositides
Inputs: ATP [cytosol] + PIP2 [plasma membrane]
Outputs: ADP [cytosol] + PIP3 [plasma membrane]
Enzyme or catalyst: Activated TrkA receptor:Phospho-IRS1/2:PI3K(p85:p110) [plasma membrane], 1-phosphatidylinositol-4,5-bisphosphate 3-kinase activity (active unit: PI3K) (EC 2.7.1.153)
Where:
  PIP2 = 1-phosphatidyl-1D-myo-inositol 4,5-bisphosphate(5-)
  PIP3 = 1-phosphatidyl-1D-myo-inositol 3,4,5-trisphosphate(7-)
Evidence (PubMed): 11147812
Followed by: step 3
Leads on, in another pathway, to: PTEN dephosphorylates PIP3; PI3K/AKT Signaling; PIP3 recruits PDPK1 to the membrane

(3) PIP3 binds to RhoA and activates it
Inputs: RHOA + PIP3
Outputs: PIP3:RhoA
Location: plasma membrane
Where:
  PIP3:RhoA = complex of RHOA, PIP3
Evidence (PubMed): 23669310, 17245604, 7954816
Follows, from another pathway: G beta:gamma activated PI3Kgamma converts PIP2 to PIP3

Genes (9): IRS1, IRS2, NGF, NTRK1, PIK3CA, PIK3CB, PIK3R1, PIK3R2, RHOA

Pathway: PI3K/AKT activation
Reactome R-BTA-198203; GO: phosphatidylinositol 3-kinase/protein kinase B signal transduction (GO:0043491)

Parent pathway: Signaling by NTRK1 (TRKA)

Evidence (PubMed): 10579926, 12123609